MapMan bin: Cell wall organisation > cutin and suberin > cutin polyester biosynthesis > cutin synthase (DCR)
Species: Tripterygium wilfordii
Database: MapMan bin assignment (PLAZA 5.0)
Identifier: 21.9.5.3
Parent bin: Cell wall organisation > cutin and suberin > cutin polyester biosynthesis

Genes assigned to this bin (2):
- TWI23G1269
- TWI39G0333
